Lysine biosynthesis in Yersinia canariae
Subsystem of 2607663.3 (emmamglass/ProbioticsAndWomensHealth), a genome-scale metabolic model of Yersinia canariae. It holds 12 reactions and 21 genes.
The model file names no subsystems; reactions are grouped by the subsystem or pathway that their identifiers have in BiGG, VMH, KEGG or MetaCyc, so a group may be only a fragment of its pathway.
Gene identifiers with a prefix, such as yca:F0T03_20595, appear to be sequence matches in KEGG and can belong to other species.

1. N-Succinyl-L-2,6-Diaminoheptanedioate:2-Oxoglutarate Amino-Transferase, EC 2.6.1.17
   N-Succinyl-L-2,6-diaminopimelate + 2-Oxoglutarate <=> N-Succinyl-L-2-amino-6-oxopimelate + L-Glutamate  (cytosol)
   Genes: yca:F0T03_20595

2. 2-Aminoadipic Aminotransferase, EC 2.6.1.39
   L-2-Aminoadipate + 2-Oxoglutarate <=> 2-Oxoadipate + L-Glutamate  (cytosol)
   Genes: dmi:Desmer_3639 or sti:Sthe_2225 or dgi:Desgi_0526 or cazo:G3A45_01270 or seds:AAY24_02170 or ctm:Cabther_A1999 or mas:Mahau_2250

3. Succinyl-Coa:2,3,4,5-Tetrahydropyridine-2,6-Dicarboxylate N-Succinyltransferase, EC 2.3.1.117
   H2O + Succinyl-CoA + tetrahydrodipicolinate <=> N-Succinyl-L-2-amino-6-oxopimelate + CoA  (cytosol)
   Genes: yen:YE3287

4. N-Succinyl-LL-2,6-diaminoheptanedioate amidohydrolase, EC 3.5.1.18
   N-Succinyl-L-2,6-diaminopimelate + H2O <=> Succinate + LL-2,6-Diaminopimelate  (cytosol)
   Genes: yca:F0T03_06170 or lacy:A4V08_35160

5. Ll-Dap Aminotransferase, EC 2.6.1.83
   LL-2,6-Diaminopimelate + 2-Oxoglutarate => tetrahydrodipicolinate + H2O + L-Glutamate + H+  (cytosol)
   Genes: mhaz:BHR79_06720

6. Acetyl-CoA:L-2,3,4,5-tetrahydrodipicolinate N2-acetyltransferase, EC 2.3.1.89
   H2O + Acetyl-CoA + tetrahydrodipicolinate <=> L-2-Acetamido-6-oxopimelate + CoA  (cytosol)
   Genes: fre:Franean1_5884

7. (S)-2,3,4,5-tetrahydropyridine-2,6-dicarboxylate:NAD(P)+ oxidoreductase, EC 1.3.1.26
   NAD + tetrahydrodipicolinate <=> Dihydrodipicolinate + NADH + H+  (cytosol)
   Genes: yca:F0T03_03700

8. (S)-2,3,4,5-tetrahydropyridine-2,6-dicarboxylate:NAD(P)+ oxidoreductase, EC 1.3.1.26
   NADP + tetrahydrodipicolinate <=> NADPH + H+ + Dihydrodipicolinate  (cytosol)
   Genes: yca:F0T03_03700

9. DAPE, EC 5.1.1.7
   LL-2,6-Diaminopimelate <=> meso-2,6-Diaminopimelate  (cytosol)
   Genes: yca:F0T03_00990

10. Udp-N-Acetylmuramoyl-L-Alanyl-D-Glutamate:(L)-Meso-2,6-Diaminoheptanedioate Gamma-Ligase (Adp-Forming), EC 6.3.2.13
   meso-2,6-Diaminopimelate + UDP-N-acetylmuramoyl-L-alanyl-D-glutamate + ATP => UDP-N-acetylmuramoyl-L-alanyl-D-gamma-glutamyl-meso-2-6-diaminopimelate + ADP + Phosphate + H+  (cytosol)
   Genes: yca:F0T03_03925

11. UDP-N-acetylmuramoyl-L-alanyl-D-glutamyl-meso-2,6-diaminopimeloyl-D-alanyl-D-alanine synthetase, EC 6.3.2.10, 6.3.2.15
   UDP-N-acetylmuramoyl-L-alanyl-D-gamma-glutamyl-meso-2-6-diaminopimelate + ATP + Ala-Ala <=> UDP-N-acetylmuramoyl-L-alanyl-D-glutamyl-6-carboxy-L-lysyl-D-alanyl- D-alanine + ADP + Phosphate + H+  (cytosol)
   Genes: yca:F0T03_03930 or net:Neut_0908 or hmo:HM1_1592 or halk:CUU95_12670

12. DAP-decarboxylase, EC 4.1.1.20
   H+ + meso-2,6-Diaminopimelate => CO2 + L-Lysine  (cytosol)
   Genes: yca:F0T03_17270

Genes: yca:F0T03_20595, yca:F0T03_03930, net:Neut_0908, hmo:HM1_1592, halk:CUU95_12670, dmi:Desmer_3639, sti:Sthe_2225, dgi:Desgi_0526, cazo:G3A45_01270, seds:AAY24_02170, ctm:Cabther_A1999, mas:Mahau_2250, yca:F0T03_03925, mhaz:BHR79_06720, yen:YE3287, yca:F0T03_06170, lacy:A4V08_35160, yca:F0T03_00990, fre:Franean1_5884, yca:F0T03_17270, yca:F0T03_03700